Organism: Paenilisteria rustica. Proteins placed by automatic annotation (unreviewed entries).

Sub-pathway: (4-hydroxyphenyl)pyruvate from prephenate (NAD(+) route)
Step 1 of 1: prephenate dehydrogenase (EC 1.3.1.12). Genes: HPK16_01330 (A0A7W1T3S2)
  prephenate + NAD(+) = 3-(4-hydroxyphenyl)pyruvate + CO2 + NADH [RHEA:13869]

Pathway: L-tyrosine biosynthesis (amino-acid biosynthesis) in Paenilisteria rustica.
